Organism: Utricularia gibba
Source: MapMan bin assignment (PLAZA 5.0)

Receptor protein (2):
unitig_61.g26316, unitig_21.g20287

Transducer (3):
unitig_699.g19476, unitig_699.g19538, unitig_8.g3994

Substrate adaptor of SCF ubiquitin ligase (3):
unitig_26.g10153, unitig_748.g7786, unitig_749.g13742

MapMan bin: Phytohormone action > gibberellin > perception and signal transduction
Identifier: 11.6.2
Parent bin: Phytohormone action > gibberellin
Child terms with annotated genes: Phytohormone action > gibberellin > perception and signal transduction > receptor protein (GID1) (2); Phytohormone action > gibberellin > perception and signal transduction > signal transducer (DELLA) (3); Phytohormone action > gibberellin > perception and signal transduction > substrate adaptor of SCF ubiquitin ligase (SLY) (3)
